A KEGG organism pathway
Organism: Oceanicola sp. D3 (Prokaryotes > Bacteria > Alphaproteobacteria > Oceanicola)
Projected from a reference pathway through KEGG orthologs, so not all of it need apply to this organism.
Only part of this genome's gene assignments is listed here.

Reaction sequence 1
1) 5-Phospho-alpha-D-ribose 1-diphosphate + L-Glutamine => 5-Phosphoribosylamine. 5-Phosphoribosylamine + Diphosphate + L-Glutamate <=> L-Glutamine + 5-Phospho-alpha-D-ribose 1-diphosphate + H2O (R01072, EC 2.4.2.14). Catalysed by amidophosphoribosyltransferase: FHY55_09125.
2) 5-Phosphoribosylamine => 5'-Phosphoribosylglycinamide. ATP + 5-Phosphoribosylamine + Glycine <=> ADP + Orthophosphate + 5'-Phosphoribosylglycinamide (R04144, EC 6.3.4.13). Catalysed by phosphoribosylamine---glycine ligase: purD (FHY55_14855).
3) 5'-Phosphoribosylglycinamide => 5'-Phosphoribosyl-N-formylglycinamide. 10-Formyltetrahydrofolate + 5'-Phosphoribosylglycinamide <=> Tetrahydrofolate + 5'-Phosphoribosyl-N-formylglycinamide (R04325, EC 2.1.2.2). Catalysed by phosphoribosylglycinamide formyltransferase 1: FHY55_13080.
4) 5'-Phosphoribosyl-N-formylglycinamide => 2-(Formamido)-N1-(5'-phosphoribosyl)acetamidine. ATP + 5'-Phosphoribosyl-N-formylglycinamide + L-Glutamine + H2O <=> ADP + Orthophosphate + 2-(Formamido)-N1-(5'-phosphoribosyl)acetamidine + L-Glutamate (R04463, EC 6.3.5.3). Catalysed by phosphoribosylformylglycinamidine synthase subunit PurS: purS (FHY55_09785); phosphoribosylformylglycinamidine synthase subunit PurQ / glutaminase: purQ (FHY55_09805); phosphoribosylformylglycinamidine synthase subunit PurL: purL (FHY55_11875).
5) 2-(Formamido)-N1-(5'-phosphoribosyl)acetamidine => Aminoimidazole ribotide. ATP + 2-(Formamido)-N1-(5'-phosphoribosyl)acetamidine <=> ADP + Orthophosphate + Aminoimidazole ribotide (R04208, EC 6.3.3.1). Catalysed by phosphoribosylformylglycinamidine cyclo-ligase: FHY55_13085.
6) Aminoimidazole ribotide => 5-Carboxyamino-1-(5-phospho-D-ribosyl)imidazole. ATP + Aminoimidazole ribotide + HCO3- <=> ADP + Orthophosphate + 5-Carboxyamino-1-(5-phospho-D-ribosyl)imidazole (R07404, EC 6.3.4.18). Catalysed by 5-(carboxyamino)imidazole ribonucleotide synthase: FHY55_17330.
7) 5-Carboxyamino-1-(5-phospho-D-ribosyl)imidazole <=> 1-(5-Phospho-D-ribosyl)-5-amino-4-imidazolecarboxylate (R07405, EC 5.4.99.18). Catalysed by 5-(carboxyamino)imidazole ribonucleotide mutase: purE (FHY55_17325).
8) 1-(5-Phospho-D-ribosyl)-5-amino-4-imidazolecarboxylate <=> 1-(5'-Phosphoribosyl)-5-amino-4-(N-succinocarboxamide)-imidazole. ATP + 1-(5-Phospho-D-ribosyl)-5-amino-4-imidazolecarboxylate + L-Aspartate <=> ADP + Orthophosphate + 1-(5'-Phosphoribosyl)-5-amino-4-(N-succinocarboxamide)-imidazole (R04591, EC 6.3.2.6). Catalysed by phosphoribosylaminoimidazole-succinocarboxamide synthase: FHY55_09780.
9) 1-(5'-Phosphoribosyl)-5-amino-4-(N-succinocarboxamide)-imidazole <=> 1-(5'-Phosphoribosyl)-5-amino-4-imidazolecarboxamide. 1-(5'-Phosphoribosyl)-5-amino-4-(N-succinocarboxamide)-imidazole <=> Fumarate + 1-(5'-Phosphoribosyl)-5-amino-4-imidazolecarboxamide (R04559, EC 4.3.2.2). Catalysed by adenylosuccinate lyase: FHY55_10910.
10) 1-(5'-Phosphoribosyl)-5-amino-4-imidazolecarboxamide => 1-(5'-Phosphoribosyl)-5-formamido-4-imidazolecarboxamide. 10-Formyltetrahydrofolate + 1-(5'-Phosphoribosyl)-5-amino-4-imidazolecarboxamide <=> Tetrahydrofolate + 1-(5'-Phosphoribosyl)-5-formamido-4-imidazolecarboxamide (R04560, EC 2.1.2.3). Catalysed by phosphoribosylaminoimidazolecarboxamide formyltransferase / IMP cyclohydrolase: purH (FHY55_00160).
11) 1-(5'-Phosphoribosyl)-5-formamido-4-imidazolecarboxamide <=> IMP. IMP + H2O <=> 1-(5'-Phosphoribosyl)-5-formamido-4-imidazolecarboxamide (R01127, EC 3.5.4.10). Catalysed by phosphoribosylaminoimidazolecarboxamide formyltransferase / IMP cyclohydrolase: purH.

Reaction sequence 2 (genes listed for only part of it)
1) AMP => IMP. Reaction R00181.
2) IMP => Inosine. IMP + H2O <=> Inosine + Orthophosphate (R01126, EC 3.1.3.5). Catalysed by 5'/3'-nucleotidase: surE (FHY55_09370); 5'-nucleotidase / UDP-sugar diphosphatase: FHY55_03785.
3) From the substrate of step 1: AMP => Adenosine. AMP + H2O <=> Adenosine + Orthophosphate (R00183, EC 3.1.3.5). Catalysed by 5'/3'-nucleotidase: surE; 5'-nucleotidase / UDP-sugar diphosphatase: FHY55_03785.
4) Adenosine => Inosine. Adenosine + H2O <=> Inosine + Ammonia (R01560, EC 3.5.4.4). Catalysed by adenosine deaminase: FHY55_05095; purine-nucleoside/S-methyl-5'-thioadenosine phosphorylase / adenosine deaminase: pgeF (FHY55_17285).
5) Inosine <=> Hypoxanthine. Inosine + Orthophosphate <=> Hypoxanthine + alpha-D-Ribose 1-phosphate (R01863, EC 2.4.2.1). Catalysed by purine-nucleoside phosphorylase: FHY55_19930; purine-nucleoside phosphorylase: deoD (FHY55_05935); purine-nucleoside/S-methyl-5'-thioadenosine phosphorylase / adenosine deaminase: pgeF.
6) Hypoxanthine => Xanthine. Hypoxanthine + NAD+ + H2O <=> Xanthine + NADH + H+ (R01768, EC 1.17.1.4). Catalysed by xanthine dehydrogenase small subunit: xdhA (FHY55_16315); xanthine dehydrogenase large subunit: xdhB (FHY55_16320).
7) Xanthine => Urate. Xanthine + NAD+ + H2O <=> Urate + NADH + H+ (R02103, EC 1.17.1.4). Catalysed by xanthine dehydrogenase small subunit: xdhA; xanthine dehydrogenase large subunit: xdhB.

Reaction sequence 3
1) IMP => Xanthosine 5'-phosphate. IMP + NAD+ + H2O <=> Xanthosine 5'-phosphate + NADH + H+ (R01130, EC 1.1.1.205). Catalysed by IMP dehydrogenase: guaB (FHY55_09830).
2) Xanthosine 5'-phosphate => GMP. ATP + Xanthosine 5'-phosphate + Ammonia <=> AMP + Diphosphate + GMP (R01230, EC 6.3.5.2). Catalysed by GMP synthase (glutamine-hydrolysing): FHY55_04280, guaA (FHY55_09980). Alternatively: ATP + Xanthosine 5'-phosphate + L-Glutamine + H2O <=> AMP + Diphosphate + GMP + L-Glutamate (R01231, EC 6.3.5.2). Catalysed by GMP synthase (glutamine-hydrolysing): FHY55_04280, guaA.
3) GMP <=> GDP. ATP + GMP <=> ADP + GDP (R00332, EC 2.7.4.8). Catalysed by guanylate kinase: FHY55_11800.
4) GDP <=> GTP. ATP + GDP <=> ADP + GTP (R00330, EC 2.7.4.6). Catalysed by nucleoside-diphosphate kinase: FHY55_13160.

Reaction sequence 4
1) IMP => N6-(1,2-Dicarboxyethyl)-AMP. GTP + IMP + L-Aspartate <=> GDP + Orthophosphate + N6-(1,2-Dicarboxyethyl)-AMP (R01135, EC 6.3.4.4). Catalysed by adenylosuccinate synthase: FHY55_15570.
2) N6-(1,2-Dicarboxyethyl)-AMP => AMP. N6-(1,2-Dicarboxyethyl)-AMP <=> Fumarate + AMP (R01083, EC 4.3.2.2). Catalysed by adenylosuccinate lyase: FHY55_10910.
3) AMP <=> ADP. ATP + AMP <=> 2 ADP (R00127, EC 2.7.4.3). Catalysed by adenylate kinase: FHY55_02545, FHY55_17860.
4) ADP <=> ATP. ATP + NDP <=> ADP + Nucleoside triphosphate (R00331, EC 2.7.4.6). Catalysed by nucleoside-diphosphate kinase: FHY55_13160.

Reaction sequence 5
1) ADP => dADP. dADP + Thioredoxin disulfide + H2O <=> Thioredoxin + ADP (R02017, EC 1.17.4.1). Catalysed by ribonucleoside-diphosphate reductase alpha chain: FHY55_08810, FHY55_16255, nrdE (FHY55_16675); ribonucleoside-diphosphate reductase beta chain: nrdF (FHY55_16680).
2) dADP <=> dATP. ATP + dADP <=> ADP + dATP (R01137, EC 2.7.4.6). Catalysed by nucleoside-diphosphate kinase: FHY55_13160.
3) New starting compound: GDP => dGDP. dGDP + Thioredoxin disulfide + H2O <=> GDP + Thioredoxin (R02019, EC 1.17.4.1). Catalysed by ribonucleoside-diphosphate reductase alpha chain: FHY55_08810, FHY55_16255, nrdE; ribonucleoside-diphosphate reductase beta chain: nrdF.
4) dGDP <=> dGTP. ATP + dGDP <=> ADP + dGTP (R01857, EC 2.7.4.6). Catalysed by nucleoside-diphosphate kinase: FHY55_13160.
5) New starting compound: CDP => dCDP. dCDP + Thioredoxin disulfide + H2O <=> Thioredoxin + CDP (R02024, EC 1.17.4.1). Catalysed by ribonucleoside-diphosphate reductase alpha chain: FHY55_08810, FHY55_16255, nrdE; ribonucleoside-diphosphate reductase beta chain: nrdF.
6) dCDP => dCTP. ATP + dCDP <=> ADP + dCTP (R02326, EC 2.7.4.6). Catalysed by nucleoside-diphosphate kinase: FHY55_13160.
7) New starting compound: UDP => dUDP. dUDP + Thioredoxin disulfide + H2O <=> Thioredoxin + UDP (R02018, EC 1.17.4.1). Catalysed by ribonucleoside-diphosphate reductase alpha chain: FHY55_08810, FHY55_16255, nrdE; ribonucleoside-diphosphate reductase beta chain: nrdF.
8) dUDP => dUTP. ATP + dUDP <=> ADP + dUTP (R02331, EC 2.7.4.6). Catalysed by nucleoside-diphosphate kinase: FHY55_13160.

Reaction sequence 6
1) GMP => Guanosine. GMP + H2O <=> Guanosine + Orthophosphate (R01227, EC 3.1.3.5). Catalysed by 5'/3'-nucleotidase: surE; 5'-nucleotidase / UDP-sugar diphosphatase: FHY55_03785.
2) Guanosine <=> Guanine. Guanosine + Orthophosphate <=> Guanine + alpha-D-Ribose 1-phosphate (R02147, EC 2.4.2.1). Catalysed by purine-nucleoside phosphorylase: FHY55_19930; purine-nucleoside phosphorylase: deoD; purine-nucleoside/S-methyl-5'-thioadenosine phosphorylase / adenosine deaminase: pgeF.
3) Guanine => Xanthine. Guanine + H2O <=> Xanthine + Ammonia (R01676, EC 3.5.4.3). Catalysed by guanine deaminase: guaD (FHY55_15200), FHY55_16730.
4) Xanthine => Urate. Reaction R02103 (xdhA, xdhB), as in step 7 of reaction sequence 2.

Further reactions
  5-Hydroxyisourate => 5-Hydroxy-2-oxo-4-ureido-2,5-dihydro-1H-imidazole-5-carboxylate. 5-Hydroxyisourate + H2O <=> 5-Hydroxy-2-oxo-4-ureido-2,5-dihydro-1H-imidazole-5-carboxylate (R06601, EC 3.5.2.17). Catalysed by 5-hydroxyisourate hydrolase: uraH (FHY55_06285).
  (S)-Allantoin <=> Allantoate. (S)-Allantoin + H2O <=> Allantoate (R02425, EC 3.5.2.5). Catalysed by allantoinase: puuE (FHY55_03940).
  D-Ribose 5-phosphate => 5-Phospho-alpha-D-ribose 1-diphosphate. ATP + D-Ribose 5-phosphate <=> AMP + 5-Phospho-alpha-D-ribose 1-diphosphate (R01049, EC 2.7.6.1). Catalysed by ribose-phosphate pyrophosphokinase: FHY55_17430.
  1-(5'-Phosphoribosyl)-5-amino-4-imidazolecarboxamide <=> 5-Amino-4-imidazolecarboxyamide. 1-(5'-Phosphoribosyl)-5-amino-4-imidazolecarboxamide + Diphosphate <=> 5-Amino-4-imidazolecarboxyamide + 5-Phospho-alpha-D-ribose 1-diphosphate (R04378, EC 2.4.2.7). Catalysed by adenine phosphoribosyltransferase: FHY55_06650.
  AMP => Adenine. AMP + H2O <=> Adenine + D-Ribose 5-phosphate (R00182, EC 3.2.2.4). Catalysed by AMP nucleosidase: FHY55_00970.
  Adenine => Hypoxanthine. Adenine + H2O <=> Hypoxanthine + Ammonia (R01244, EC 3.5.4.2). Catalysed by adenine deaminase: ade (FHY55_00975).
  Hypoxanthine => IMP. IMP + Diphosphate <=> Hypoxanthine + 5-Phospho-alpha-D-ribose 1-diphosphate (R01132, EC 2.4.2.8). Catalysed by hypoxanthine phosphoribosyltransferase: hpt (FHY55_10735).
  Adenine <=> Deoxyadenosine. Deoxyadenosine + Orthophosphate <=> Adenine + 2-Deoxy-D-ribose 1-phosphate (R02557, EC 2.4.2.1). Catalysed by purine-nucleoside phosphorylase: FHY55_19930; purine-nucleoside phosphorylase: deoD.
  dAMP <=> dADP. ATP + dAMP <=> ADP + dADP (R01547, EC 2.7.4.3). Catalysed by adenylate kinase: FHY55_02545, FHY55_17860.
  dAMP <=> Deoxyadenosine. dAMP + H2O <=> Deoxyadenosine + Orthophosphate (R02088, EC 3.1.3.5, 3.1.3.89). Catalysed by 5'/3'-nucleotidase: surE; 5'-nucleotidase: FHY55_01660; 5'-nucleotidase / UDP-sugar diphosphatase: FHY55_03785.
  Deoxyadenosine => Deoxyinosine. Deoxyadenosine + H2O <=> Deoxyinosine + Ammonia (R02556, EC 3.5.4.4). Catalysed by adenosine deaminase: FHY55_05095.
  Deoxyinosine <=> Hypoxanthine. Deoxyinosine + Orthophosphate <=> Hypoxanthine + 2-Deoxy-D-ribose 1-phosphate (R02748, EC 2.4.2.1). Catalysed by purine-nucleoside phosphorylase: FHY55_19930; purine-nucleoside phosphorylase: deoD.
  AMP <=> Adenine. AMP + Diphosphate <=> Adenine + 5-Phospho-alpha-D-ribose 1-diphosphate (R00190, EC 2.4.2.7). Catalysed by adenine phosphoribosyltransferase: FHY55_06650.
  Adenosine <=> Adenine. Adenosine + Orthophosphate <=> Adenine + alpha-D-Ribose 1-phosphate (R01561, EC 2.4.2.1). Catalysed by purine-nucleoside phosphorylase: FHY55_19930; purine-nucleoside phosphorylase: deoD; purine-nucleoside/S-methyl-5'-thioadenosine phosphorylase / adenosine deaminase: pgeF.
  Xanthine => Xanthosine 5'-phosphate. Xanthosine 5'-phosphate + Diphosphate <=> Xanthine + 5-Phospho-alpha-D-ribose 1-diphosphate (R02142, EC 2.4.2.22, 2.4.2.8). Catalysed by hypoxanthine phosphoribosyltransferase: hpt; xanthine phosphoribosyltransferase: FHY55_08775.
  Xanthosine 5'-phosphate => Xanthosine. Xanthosine 5'-phosphate + H2O <=> Xanthosine + Orthophosphate (R02719, EC 3.1.3.5). Catalysed by 5'/3'-nucleotidase: surE; 5'-nucleotidase / UDP-sugar diphosphatase: FHY55_03785.
  Xanthosine <=> Xanthine. Xanthosine + Orthophosphate <=> Xanthine + alpha-D-Ribose 1-phosphate (R02297, EC 2.4.2.1). Catalysed by purine-nucleoside phosphorylase: FHY55_19930; purine-nucleoside phosphorylase: deoD.
  (S)-Allantoin <=> (R)(-)-Allantoin (R03925, EC 5.1.99.3). Catalysed by allantoin racemase: FHY55_16735.
  Allantoate => (S)-Ureidoglycine. Allantoate + H2O <=> (S)-Ureidoglycine + Ammonia + CO2 (R02423, EC 3.5.3.9). Catalysed by allantoate deiminase: FHY55_01840.
  (S)-Ureidoglycine => (S)-Ureidoglycolate. (S)-Ureidoglycine + H2O <=> (S)-Ureidoglycolate + Ammonia (R05554, EC 3.5.3.26). Catalysed by (S)-ureidoglycine aminohydrolase: FHY55_06260.
  (S)-Ureidoglycolate <=> Urea + Glyoxylate. (S)-Ureidoglycolate <=> Glyoxylate + Urea (R00776, EC 4.3.2.3). Catalysed by ureidoglycolate lyase: FHY55_04765.
  Urea => HCO3- + Ammonia. Urea + 2 H2O <=> HCO3- + 2 Ammonia (R13420, EC 3.5.1.5). Catalysed by urease subunit alpha: ureC (FHY55_06185); urease subunit beta: FHY55_06210; urease subunit gamma: FHY55_06215.
  ATP => AMP. ATP + H2O <=> AMP + Diphosphate (R00087, EC 3.6.1.9). Catalysed by nucleoside triphosphate diphosphatase: mazG (FHY55_08965).
  Guanine => GMP. GMP + Diphosphate <=> Guanine + 5-Phospho-alpha-D-ribose 1-diphosphate (R01229, EC 2.4.2.22, 2.4.2.8). Catalysed by hypoxanthine phosphoribosyltransferase: hpt; xanthine phosphoribosyltransferase: FHY55_08775.
  dGTP => dGMP. dGTP + H2O <=> dGMP + Diphosphate (R01855, EC 3.6.1.-). Catalysed by XTP/dITP diphosphohydrolase: rdgB (FHY55_01460).
  dGMP <=> Deoxyguanosine. dGMP + H2O <=> Deoxyguanosine + Orthophosphate (R01968, EC 3.1.3.5, 3.1.3.89). Catalysed by 5'/3'-nucleotidase: surE; 5'-nucleotidase: FHY55_01660; 5'-nucleotidase / UDP-sugar diphosphatase: FHY55_03785.
  dGMP <=> dGDP. ATP + dGMP <=> ADP + dGDP (R02090, EC 2.7.4.8). Catalysed by guanylate kinase: FHY55_11800.
  N6-Succino-2-amino-2'-deoxyadenylate => dZMP. N6-Succino-2-amino-2'-deoxyadenylate <=> dZMP + Fumarate (R12851, EC 4.3.2.2). Catalysed by adenylosuccinate lyase: FHY55_10910.
  dZMP => dZDP. dZMP + ATP <=> dZDP + ADP (R12852, EC 2.7.4.8). Catalysed by guanylate kinase: FHY55_11800.
  dZDP => dZTP. dZDP + ATP <=> dZTP + ADP (R12853, EC 2.7.4.6). Catalysed by nucleoside-diphosphate kinase: FHY55_13160.
  Deoxyguanosine <=> Guanine. Deoxyguanosine + Orthophosphate <=> Guanine + 2-Deoxy-D-ribose 1-phosphate (R01969, EC 2.4.2.1). Catalysed by purine-nucleoside phosphorylase: FHY55_19930; purine-nucleoside phosphorylase: deoD.
  dGTP => Deoxyguanosine. dGTP + H2O <=> Deoxyguanosine + Triphosphate (R01856, EC 3.1.5.1). Catalysed by dGTPase: FHY55_12135.
  GTP => GMP. GTP + H2O <=> GMP + Diphosphate (R00426, EC 3.6.1.9). Catalysed by nucleoside triphosphate diphosphatase: mazG.
  GTP => Guanosine 3'-diphosphate 5'-triphosphate. ATP + GTP <=> AMP + Guanosine 3'-diphosphate 5'-triphosphate (R00429, EC 2.7.6.5). Catalysed by GTP diphosphokinase / guanosine-3',5'-bis(diphosphate) 3'-diphosphatase: FHY55_18375.
  Guanosine 3'-diphosphate 5'-triphosphate <=> Guanosine 3',5'-bis(diphosphate). Guanosine 3'-diphosphate 5'-triphosphate + H2O <=> Guanosine 3',5'-bis(diphosphate) + Orthophosphate (R03409, EC 3.6.1.11, 3.6.1.40). Catalysed by exopolyphosphatase / guanosine-5'-triphosphate,3'-diphosphate pyrophosphatase: FHY55_07010, FHY55_09665.
  Guanosine 3',5'-bis(diphosphate) <=> GDP. Guanosine 3',5'-bis(diphosphate) + H2O <=> GDP + Diphosphate (R00336, EC 3.1.7.2). Catalysed by GTP diphosphokinase / guanosine-3',5'-bis(diphosphate) 3'-diphosphatase: FHY55_18375.
  IDP <=> ITP. ATP + IDP <=> ADP + ITP (R00722, EC 2.7.4.6). Catalysed by nucleoside-diphosphate kinase: FHY55_13160.
  ITP => IMP. ITP + H2O <=> IMP + Diphosphate (R00720, EC 3.6.1.66). Catalysed by XTP/dITP diphosphohydrolase: rdgB; nucleoside triphosphate diphosphatase: mazG.
  ADP-ribose => D-Ribose 5-phosphate. ADP-ribose + H2O <=> AMP + D-Ribose 5-phosphate (R01054, EC 3.6.1.13, 3.6.1.-). Catalysed by ADP-ribose diphosphatase: FHY55_13030.
  alpha-D-Ribose 1-phosphate <=> D-Ribose 5-phosphate (R01057, EC 5.4.2.2, 5.4.2.7). Catalysed by phosphoglucomutase: FHY55_13990; phosphopentomutase: FHY55_05090.
  XTP => Xanthosine 5'-phosphate. XTP + H2O <=> Xanthosine 5'-phosphate + Diphosphate (R02720, EC 3.6.1.66). Catalysed by XTP/dITP diphosphohydrolase: rdgB.
  dIDP <=> dITP. ATP + dIDP <=> ADP + dITP (R03530, EC 2.7.4.6). Catalysed by nucleoside-diphosphate kinase: FHY55_13160.
  dITP => 2'-Deoxyinosine 5'-phosphate. dITP + H2O <=> 2'-Deoxyinosine 5'-phosphate + Diphosphate (R03531, EC 3.6.1.66). Catalysed by XTP/dITP diphosphohydrolase: rdgB.
  2',3'-Cyclic AMP => 3'-AMP. 2',3'-Cyclic AMP + H2O <=> 3'-AMP (R03537, EC 3.1.4.16). Catalysed by 2',3'-cyclic-nucleotide 2'-phosphodiesterase / 3'-nucleotidase: FHY55_02925, FHY55_11085; 2',3'-cyclic-nucleotide 2'-phosphodiesterase: FHY55_15185.
  3'-AMP => Adenosine. 3'-AMP + H2O <=> Adenosine + Orthophosphate (R01562, EC 3.1.3.6). Catalysed by 2',3'-cyclic-nucleotide 2'-phosphodiesterase / 3'-nucleotidase: FHY55_02925, FHY55_11085; 5'/3'-nucleotidase: surE.
  2',3'-Cyclic GMP => Guanosine 3'-phosphate. 2',3'-Cyclic GMP + H2O <=> Guanosine 3'-phosphate (R05135, EC 3.1.4.16). Catalysed by 2',3'-cyclic-nucleotide 2'-phosphodiesterase / 3'-nucleotidase: FHY55_02925, FHY55_11085; 2',3'-cyclic-nucleotide 2'-phosphodiesterase: FHY55_15185.
  Guanosine 3'-phosphate => Guanosine. Guanosine 3'-phosphate + H2O <=> Guanosine + Orthophosphate (R02148, EC 3.1.3.6). Catalysed by 2',3'-cyclic-nucleotide 2'-phosphodiesterase / 3'-nucleotidase: FHY55_02925, FHY55_11085; 5'/3'-nucleotidase: surE.
  Sulfate => Adenylyl sulfate. ATP + Sulfate <=> Diphosphate + Adenylyl sulfate (R00529, EC 2.7.7.4). Catalysed by sulfate adenylyltransferase: FHY55_17305.

This pathway is Purine metabolism - Oceanicola sp. D3.
KEGG pathway ocd00230
Class: Metabolism > Nucleotide metabolism

Modules complete in this genome
  De novo purine biosynthesis, PRPP + glutamine => IMP (M00048)
  Adenine ribonucleotide biosynthesis, IMP => ADP,ATP (M00049)
  Guanine ribonucleotide biosynthesis, IMP => GDP,GTP (M00050)
  Deoxyribonucleotide biosynthesis, ADP/GDP/CDP/UDP => dATP/dGTP/dCTP/dUTP (M00053)
  PRPP biosynthesis, ribose-5P => PRPP (M00005)
  Guanine ribonucleotide degradation, GMP => Urate (M00959)
  Adenine ribonucleotide degradation, AMP => Urate (M00958)
